Propanoate metabolism in Delphinapterus leucas
Subsystem of 9749 (GEMsforTrophicLevels), a genome-scale metabolic model of Delphinapterus leucas. It holds 23 reactions and 42 genes.

reaction | equation | compartment | EC | gene rule | PMID
HMR_0153 | ATP + CoA + propanoate -> AMP + PPi + propanoyl-CoA | cytosol | 6.2.1.17, 6.2.1.1, 3.1.2.2 | ACSS1 or ACSS3 or ACSS2 | 11013297, 10843999, 11150295, 1924964, 2009071, 7341659
HMR_4331 | AMP + H+ + propanoyl-CoA <-> CoA + propinol adenylate | cytosol | 6.2.1.17, 6.2.1.1 | ACSS1 or ACSS3 or ACSS2 | 10843999, 1924964, 2009071, 2884217, 7341659
HMR_8078 | H2O + OAA + propanoyl-CoA -> 2-methylcitrate + CoA + H+ | cytosol | - | - | -
HMR_3800 | 2-oxobutyrate + CoA + NAD+ -> CO2 + NADH + propanoyl-CoA | mitochondria | 1.2.7.2 | (DLD or ENSDLEG00000021356) and BCKDHB and BCKDHA and DBT | 2649080, 283398, 3718468, 9381974
HMR_3212 | FAD + propanoyl-CoA -> acrylyl-CoA + FADH2 | mitochondria | 1.3.99.3 | ACAD10 or ACAD11 or ACAD9 or ACADS or ACAD8 or ACADSB or ACADM | -
HMR_3797 | AMP + PPi + propanoyl-CoA <-> ATP + CoA + propanoate | mitochondria | 6.2.1.17 | ACSS1 or ACSS3 or ACSS2 | 10843999, 11150295, 1924964, 2009071, 7341659
HMR_4460 | ATP + H+ + propanoate <-> PPi + propinol adenylate | mitochondria | 6.2.1.1, 6.2.1.17 | ACSS1 or ACSS3 or ACSS2 | 10843999, 1924964, 2009071, 2884217, 7341659
2M3OVCOAm: Formation of 2-Methyl-3-Oxo-Valeryl Coa | 2 propanoyl-CoA <-> CoA + 2-Methyl-3-Oxo-Valeryl Coenzyme A | mitochondria | 2.3.1.9 | ACAT1 | -
2M3OVACm: Formation of 2-Methyl-3-Oxo-Valerate | H2O + 2-Methyl-3-Oxo-Valeryl Coenzyme A -> CoA + H+ + 2-Methyl-3-Oxo-Valerate | mitochondria | - | - | -
HMR_4105 | H+ + malonyl-CoA -> acetyl-CoA + CO2 | cytosol | 4.1.1.9 | MLYCD | 101148, 10455107, 15003260, 4180063, 4731972, 5578610, 9869665
HMR_4106 | H+ + malonyl-CoA -> acetyl-CoA + CO2 | mitochondria | 4.1.1.9 | MLYCD | 101148, 10455107, 15003260, 4180063, 4731972, 5578610, 9869665
HMR_4107 | H+ + malonyl-CoA -> acetyl-CoA + CO2 | peroxisome | 4.1.1.9 | MLYCD | 101148, 10455107, 15003260, 4180063, 4731972, 5578610, 9869665
HMR_4459 | ATP + H+ + propanoate -> PPi + propinol adenylate | cytosol | 6.2.1.1, 6.2.1.17 | ACSS1 or ACSS3 or ACSS2 | 10843999, 1924964, 2009071, 2884217, 7341659
HMR_4464 | acetoacetate + H+ -> acetone + CO2 | mitochondria | 4.1.1.4 | - | 4076528, 4624981, 963888
HMR_4741 | 3-hydroxypropionyl-CoA + H2O -> CoA + H+ + hydracrylate | mitochondria | 3.1.2.4 | HIBCH | 10989434, 8188708, 8824301
HMR_4497 | hydracrylate + NAD+ -> 3-oxopropanoate + H+ + NADH | mitochondria | 1.1.1.59 | DHCR24 | 13672942
HMR_4282 | 3-oxopropanoate + CoA + NAD+ -> acetyl-CoA + CO2 + NADH | mitochondria | 1.2.1.18, 1.2.1.27 | ALDH6A1 | 10989432, 1527093, 2768248, 4285894
HMR_9803: 3-Oxopropionyl Coenzyme A:NAD+ Oxidoreductase | 2 H+ + malonyl-CoA + NADPH <-> H2O + NADP+ + 3-oxopropionyl-CoA | mitochondria | - | - | -
HMR_9804: HMR 9804 | 3-hydroxypropionyl-CoA + NADP+ <-> H+ + NADPH + 3-oxopropionyl-CoA | mitochondria | 1.1.1.- | HSD17B14 or HSD11B2 or ADH5 or SDR42E1 or ENSDLEG00000002047 or RDH14 or RDH13 or ENSDLEG00000005442 or HSD17B8 or RDH10 or MDH1B or LOC111180532 or RDH12 or ENSDLEG00000014456 or HSD11B1L or HTATIP2 or LOC111165821 or HSD3B7 or BDH2 or CTBP1 or ENSDLEG00000019770 or CBR4 | -
3HPPD: 3-Hydroxypropionate Dehydrogenase | NAD+ + hydracrylate <-> H+ + NADH + 3-oxopropanoate | cytosol | 1.1.1.59 | - | 4507604
ACCOAL: Acetate Coenzyme A Ligase (ADP-Forming) | ATP + CoA + propanoate -> ADP + Pi + propanoyl-CoA | cytosol | 6.2.1.13 | ACSS2 | 10843999
MICITDr: 2-Methylisocitrate Dehydratase | H2O + (Z)-But-2-Ene-1,2,3-Tricarboxylate <-> (2S,3R)-3-Hydroxybutane-1,2,3-Tricarboxylate | cytosol | 4.2.1.99 | - | 7675781, 856801
2M3HVACc: Formation of 2-Methyl-3-Hydroxy-Valerate | H+ + NADH + 2-Methyl-3-Oxo-Valerate <-> NAD+ + 2-Methyl-3-Hydroxy-Valerate | cytosol | - | - | -